Lipoprotein biosynthesis (diacylglyceryl transfer) in Clostridium fermenticellae

Class: Protein modification. Proteins placed by automatic annotation (unreviewed entries).

Member: phosphatidylglycerol--prolipoprotein diacylglyceryl transferase (EC 2.5.1.145). Genes: lgt (D4Z93_08015, A0A386H4L3)
  L-cysteinyl-[prolipoprotein] + a 1,2-diacyl-sn-glycero-3-phospho-(1'-sn-glycerol) = an S-1,2-diacyl-sn-glyceryl-L-cysteinyl-[prolipoprotein] + sn-glycerol 1-phosphate + H(+) [RHEA:56712]
